KDO(2)-lipid A biosynthesis in Legionella antarctica

Class: Glycolipid biosynthesis. Proteins placed by automatic annotation (unreviewed entries).

Other members. Genes: acpP_1 (TUM19329_03970, A0A6F8T217), acpP_2 (TUM19329_17030, A0A6F8T5N6)
